A KEGG organism pathway
Organism: Corynebacterium pseudopelargi (Prokaryotes > Bacteria > Actinomycetota > Corynebacterium)
Projected from a reference pathway through KEGG orthologs, so not all of it need apply to this organism.

[Genes]
  ssb1 (CPPEL_02575): Single-stranded DNA-binding protein 2 [K03111]
  ssb2 (CPPEL_02990): Single-stranded DNA-binding protein [K03111]
  ssb3 (CPPEL_10845): Single-stranded DNA-binding protein [K03111]
  recF (CPPEL_00015): DNA replication and repair protein RecF [K03629]
  recO (CPPEL_03365): DNA repair protein RecO [K03584]
  recR (CPPEL_10610): Recombination protein RecR [K06187]
  CPPEL_04805: recombinase A [K03553]
  polA (CPPEL_06380): DNA polymerase I [K02335; EC 2.7.7.7]
  ruvA (CPPEL_05175): Holliday junction ATP-dependent DNA helicase RuvA [K03550]
  ruvB (CPPEL_05180): Holliday junction ATP-dependent DNA helicase RuvB [K03551; EC 5.6.2.4]
  ruvC (CPPEL_05170): Crossover junction endodeoxyribonuclease RuvC [K01159; EC 3.1.21.10]
  CPPEL_00395: Bacterial regulatory protein, arsR family [K03655; EC 5.6.2.4]
  recG (CPPEL_06425): ATP-dependent DNA helicase RecG [K03655; EC 5.6.2.4]
  dnaE1 (CPPEL_04090): DNA polymerase III subunit alpha [K02337; EC 2.7.7.7]
  dnaN (CPPEL_00010): DNA polymerase III subunit beta [K02338; EC 2.7.7.7]
  dnaX2 (CPPEL_10620): DNA polymerase III subunit tau [K02343; EC 2.7.7.7]
  CPPEL_03110: hypothetical protein [K02340; EC 2.7.7.7]
  dnaX1 (CPPEL_10300): DNA polymerase III subunit tau [K02341; EC 2.7.7.7]
  polC1 (CPPEL_04140): DNA polymerase III PolC-type [K02342; EC 2.7.7.7]
  polC2 (CPPEL_06520): DNA polymerase III PolC-type [K02342; EC 2.7.7.7]
  CPPEL_06685: DNA polymerase III subunit epsilon [K02342; EC 2.7.7.7]
  CPPEL_10595: DNA polymerase III subunit epsilon [K02342; EC 2.7.7.7]
  priA (CPPEL_05385): Primosomal protein N' [K04066; EC 5.6.2.4]

The pathway described above: Homologous recombination - Corynebacterium pseudopelargi
KEGG pathway cpso03440
Class: Genetic Information Processing > Replication and repair
